Organism: Vibrio caribbeanicus ATCC BAA-2122. Proteins placed by automatic annotation (unreviewed entries).

Sub-pathway: phenylpyruvate from prephenate
Step 1 of 1: prephenate dehydratase (EC 4.2.1.51). Genes: VIBC2010_00200 (E3BGZ4)
  prephenate + H(+) = 3-phenylpyruvate + CO2 + H2O [RHEA:21648]
Step 1 of 1: prephenate dehydratase (EC 4.2.1.51); chorismate mutase (EC 5.4.99.5). Genes: VIBC2010_02845 (E3BGA7)
  prephenate + H(+) = 3-phenylpyruvate + CO2 + H2O [RHEA:21648]
  chorismate = prephenate [RHEA:13897]

Pathway: L-phenylalanine biosynthesis (amino-acid biosynthesis) in Vibrio caribbeanicus ATCC BAA-2122.
